Organism: Cenchrus purpureus
Source: MapMan bin assignment (PLAZA 5.0)

Genes assigned to this bin (4):
GWHGAORA024998, GWHGAORA060422, GWHGAORA060458, GWHGAORA060445

MapMan bin: Protein homeostasis > protein quality control > ER Quality Control (ERQC) machinery > BiP chaperone system > nucleotide exchange factor (Grp170)
Identifier: 19.1.1.2.5
Parent bin: Protein homeostasis > protein quality control > ER Quality Control (ERQC) machinery > BiP chaperone system
